(7Z,10Z,13Z)-hexadecatrienoate biosynthesis

Organism: Eucalyptus grandis
Source: EgrandisCyc enzyme list, placed on PMN pathways by enzyme name (computationally predicted pathway/genome database)

Steps:
1. a [glycerolipid]-palmitate + dioxygen + 2 reduced ferredoxin [iron-sulfur] cluster + 2 H+ => a [glycerolipid]-(7Z)-hexadecenoate + 2 H2O + 2 oxidized ferredoxin [iron-sulfur] cluster (EC 1.14.19.42; RXN-16048)
   enzyme: palmitoyl-lipid 7-desaturase, encoded by Eucgr.J03065
2. a [glycerolipid]-(7Z)-hexadecenoate + 2 reduced ferredoxin [iron-sulfur] cluster + dioxygen + 2 H+ => a [glycerolipid]-(7Z,10Z)-hexadecadienoate + 2 oxidized ferredoxin [iron-sulfur] cluster + 2 H2O (EC 1.14.19.23; RXN-16047)
   no enzyme is linked to this step in the database
3. a [glycerolipid]-(7Z,10Z)-hexadecadienoate + dioxygen + 2 reduced ferredoxin [iron-sulfur] cluster + 2 H+ => a [glycerolipid]-(7Z,10Z,13Z)-hexadecatrienoate + 2 H2O + 2 oxidized ferredoxin [iron-sulfur] cluster (EC 1.14.19.35; RXN-16049)
   enzyme: (7Z,10Z)-hexadecadienoyl-lipid 13-desaturase, encoded by Eucgr.A00526, Eucgr.J00200

Genes (3): Eucgr.J03065, Eucgr.A00526, Eucgr.J00200

Identifier: PWY-7590
Pathway class: Polyunsaturated Fatty Acid Biosynthesis
Evidence in the reference record: computational

Summary (from the reference record of this pathway):
Plants that accumulate (7Z,10Z,13Z)-hexadeca-7,10,13-trienoate are termed 16:3 plants and include Brassica napus (rape), Spinacia oleracea (spinach), and Arabidopsis thaliana. In these plants, (7Z,10Z,13Z)-hexadeca-7,10,13-trienoate is the second-most-abundant fatty acid after α-linolenate, and can comprise up to 30% of the total fatty acid [PMID 3741384]. This polyunsaturated fatty acid is confined to the sn-2 position of monogalactosyldiacylglycerol (MGDG) and is a functional component of thylakoid membranes. (7Z,10Z,13Z)-Hexadecatrienoate is produced from palmitate which is incorporated into the lipid in a three-step desaturation pathway. The three desaturation reactions are catalyzed sequentially by ADS3, FAD6 [PMID 15377388], and FAD7 [PMID 8226956] or FAD8 [PMID 12232435].
